Organism: Desulfosporosinus acididurans. Proteins placed by automatic annotation (unreviewed entries).

Sub-pathway: 7,8-dihydroneopterin triphosphate from GTP
Step 1 of 1: GTP cyclohydrolase I (EC 3.5.4.16). Genes: folE (DEAC_c02730, A0A0J1IT92)
  GTP + H2O = 7,8-dihydroneopterin 3'-triphosphate + formate + H(+) [RHEA:17473]

Pathway: 7,8-dihydroneopterin triphosphate biosynthesis (cofactor biosynthesis) in Desulfosporosinus acididurans.
